Organism: Elaeis guineensis
Source: MapMan bin assignment (PLAZA 5.0)

Genes assigned to this bin (1):
- p5.00_sc00481_p0009

MapMan bin: Chromatin organisation > DNA methylation > RNA-independent DNA methylation > BRAT1-BRP1 anti-silencing regulator complex > component BRAT1
Identifier: 12.5.2.6.1
Parent bin: Chromatin organisation > DNA methylation > RNA-independent DNA methylation > BRAT1-BRP1 anti-silencing regulator complex
